# Protein biosynthesis > organelle machinery > plastidial ribosome > large ribosomal subunit proteome > component psRPL17

Organism: Citrus clementina
Source: MapMan bin assignment (PLAZA 5.0)

Genes assigned to this bin (1):
- LOC18039569 (50S ribosomal protein L17, chloroplastic)

Identifier: 17.7.2.1.15
Parent bin: Protein biosynthesis > organelle machinery > plastidial ribosome > large ribosomal subunit proteome
